Cysteine and methionine metabolism - Streptomyces endophytica
KEGG pathway seng00270
Organism: Streptomyces endophytica (Prokaryotes > Bacteria > Actinomycetota > Streptomyces)
Derived from the reference map by orthology, which does not show that the pathway is active here.
Class: Metabolism > Amino acid metabolism

[Methionine biosynthesis, aspartate => homoserine => methionine (module M00017, partly present)]
(1) L-Aspartate => 4-Phospho-L-aspartate. ATP + L-Aspartate <=> ADP + 4-Phospho-L-aspartate (R00480, EC 2.7.2.4). Catalysed by aspartate kinase: OJ254_07680.
(2) 4-Phospho-L-aspartate => L-Aspartate 4-semialdehyde. L-Aspartate 4-semialdehyde + Orthophosphate + NADP+ <=> 4-Phospho-L-aspartate + NADPH + H+ (R02291, EC 1.2.1.11). Catalysed by aspartate-semialdehyde dehydrogenase: OJ254_07675, OJ254_14895.
(3) L-Aspartate 4-semialdehyde <=> L-Homoserine. L-Homoserine + NAD+ <=> L-Aspartate 4-semialdehyde + NADH + H+ (R01773, EC 1.1.1.3). Catalysed by homoserine dehydrogenase: OJ254_02870. Alternatively: L-Homoserine + NADP+ <=> L-Aspartate 4-semialdehyde + NADPH + H+ (R01775, EC 1.1.1.3). Catalysed by homoserine dehydrogenase: OJ254_02870.
(4) L-Homoserine <=> O-Succinyl-L-homoserine. Reaction R01777. No gene is listed for this step.
(5) O-Succinyl-L-homoserine => L-Cystathionine. O-Succinyl-L-homoserine + L-Cysteine <=> L-Cystathionine + Succinate (R03260, EC 2.5.1.48). Catalysed by cystathionine gamma-synthase: OJ254_04450, OJ254_23455.
(6) From the product of step 3: L-Homoserine => O-Phospho-L-homoserine. Reaction R01771. No gene is listed for this step.
(7) O-Phospho-L-homoserine => L-Cystathionine. Reaction R13363. No gene is listed for this step.
(8) L-Cystathionine => L-Homocysteine. Reaction R01286. No gene is listed for this step.
(9) L-Homocysteine => L-Methionine. 5-Methyltetrahydrofolate + L-Homocysteine <=> Tetrahydrofolate + L-Methionine (R00946, EC 2.1.1.13). Catalysed by 5-methyltetrahydrofolate--homocysteine methyltransferase: metH (OJ254_20160). Alternatively: 5-Methyltetrahydropteroyltri-L-glutamate + L-Homocysteine <=> Tetrahydropteroyltri-L-glutamate + L-Methionine (R04405, EC 2.1.1.14). Catalysed by 5-methyltetrahydropteroyltriglutamate--homocysteine methyltransferase: metE (OJ254_23935).

[Methionine degradation (module M00035, partly present)]
(1) L-Methionine => S-Adenosyl-L-methionine. Orthophosphate + Diphosphate + S-Adenosyl-L-methionine <=> ATP + L-Methionine + H2O (R00177, EC 2.5.1.6). Catalysed by S-adenosylmethionine synthetase: metK (OJ254_21115).
(2) S-Adenosyl-L-methionine => S-Adenosyl-L-homocysteine. Reaction R04858. No gene is listed for this step.
(3) S-Adenosyl-L-homocysteine => L-Homocysteine. S-Adenosyl-L-homocysteine + H2O <=> Adenosine + L-Homocysteine (R00192, EC 3.13.2.1). Catalysed by adenosylhomocysteinase: ahcY (OJ254_13270), OJ254_28565.
(4) L-Serine + L-Homocysteine => L-Cystathionine. L-Serine + L-Homocysteine <=> L-Cystathionine + H2O (R01290, EC 4.2.1.22). Catalysed by cystathionine beta-synthase: OJ254_12935.

[Further reactions]
  S-Adenosylmethioninamine => 5'-Methylthioadenosine. S-Adenosylmethioninamine + Putrescine <=> 5'-Methylthioadenosine + Spermidine (R01920, EC 2.5.1.16). Catalysed by spermidine synthase: OJ254_10075.
  5'-Methylthioadenosine => S-Methyl-5-thio-D-ribose 1-phosphate. 5'-Methylthioadenosine + Orthophosphate <=> Adenine + S-Methyl-5-thio-D-ribose 1-phosphate (R01402, EC 2.4.2.28). Catalysed by 5'-methylthioadenosine phosphorylase: OJ254_30475; purine-nucleoside/S-methyl-5'-thioadenosine phosphorylase / adenosine deaminase: pgeF (OJ254_17700).
  S-Methyl-5-thio-D-ribose 1-phosphate <=> S-Methyl-5-thio-D-ribulose 1-phosphate (R04420, EC 5.3.1.23). Catalysed by methylthioribose-1-phosphate isomerase: mtnA (OJ254_13330), mtnA (OJ254_30490).
  2,3-Diketo-5-methylthiopentyl-1-phosphate => 1,2-Dihydroxy-5-(methylthio)pent-1-en-3-one. 2,3-Diketo-5-methylthiopentyl-1-phosphate + H2O <=> 1,2-Dihydroxy-5-(methylthio)pent-1-en-3-one + Orthophosphate (R07395, EC 3.1.3.77). Catalysed by enolase-phosphatase E1: mtnC (OJ254_30480).
  1,2-Dihydroxy-5-(methylthio)pent-1-en-3-one => 4-Methylthio-2-oxobutanoic acid. 1,2-Dihydroxy-5-(methylthio)pent-1-en-3-one + Oxygen <=> 4-Methylthio-2-oxobutanoic acid + Formate (R07364, EC 1.13.11.54). Catalysed by 1,2-dihydroxy-3-keto-5-methylthiopentene dioxygenase: OJ254_30485.
  L-Methionine => Methanethiol. L-Methionine + H2O <=> Methanethiol + Ammonia + 2-Oxobutanoate (R00654, EC 4.4.1.11). Catalysed by methionine-gamma-lyase: OJ254_24985.
  5'-Methylthioadenosine => 5'-S-Methyl-5'-thioinosine. 5'-Methylthioadenosine + H2O <=> 5'-S-Methyl-5'-thioinosine + Ammonia (R09660, EC 3.5.4.31). Catalysed by 5-methylthioadenosine/S-adenosylhomocysteine deaminase: OJ254_03990.
  1,2-Dihydroxy-5-(methylthio)pent-1-en-3-one => 3-(Methylthio)propanoate. 1,2-Dihydroxy-5-(methylthio)pent-1-en-3-one + Oxygen <=> 3-(Methylthio)propanoate + Formate + CO (R07363, EC 1.13.11.53). Catalysed by 1,2-dihydroxy-3-keto-5-methylthiopentene dioxygenase: OJ254_30485.
  L-Homocysteine => L-Methionine. S-Methyl-L-methionine + L-Homocysteine <=> 2 L-Methionine (R11063, EC 2.1.1.10). Catalysed by homocysteine S-methyltransferase: mmuM (OJ254_26680).
  S-Inosyl-L-homocysteine => S-Adenosyl-L-homocysteine. S-Adenosyl-L-homocysteine + H2O <=> S-Inosyl-L-homocysteine + Ammonia (R00193, EC 3.5.4.28). Catalysed by 5-methylthioadenosine/S-adenosylhomocysteine deaminase: OJ254_03990.
  O-Acetyl-L-homoserine => L-Homocysteine. O-Acetyl-L-homoserine + Thiosulfate + Thioredoxin + H+ <=> L-Homocysteine + Sulfite + Thioredoxin disulfide + Acetate (R02026). Catalysed by cystathionine gamma-synthase: OJ254_04450, OJ254_23455.
  O-Acetyl-L-homoserine => L-Cystathionine. O-Acetyl-L-homoserine + L-Cysteine <=> L-Cystathionine + Acetate (R03217, EC 2.5.1.48). Catalysed by cystathionine gamma-synthase: OJ254_04450, OJ254_23455.
  O-Succinyl-L-homoserine => 2-Oxobutanoate. O-Succinyl-L-homoserine + H2O <=> 2-Oxobutanoate + Succinate + Ammonia (R00999, EC 2.5.1.48). Catalysed by cystathionine gamma-synthase: OJ254_04450, OJ254_23455.
  2-Oxobutanoate <=> (S)-2-Aminobutanoate. (S)-2-Aminobutanoate + 2-Oxoglutarate <=> 2-Oxobutanoate + L-Glutamate (R10991, EC 2.6.1.42). Catalysed by branched-chain amino acid aminotransferase: OJ254_01695, OJ254_20755.
  O-Succinyl-L-homoserine => L-Homocysteine. O-Succinyl-L-homoserine + Hydrogen sulfide <=> L-Homocysteine + Succinate (R01288, EC 2.5.1.48). Catalysed by cystathionine gamma-synthase: OJ254_04450, OJ254_23455.
  L-Cysteine <=> Pyruvate. L-Cysteine + H2O <=> Hydrogen sulfide + Pyruvate + Ammonia (R00782, EC 4.4.1.28). Catalysed by L-cysteine desulfidase: OJ254_21675.
  3-Sulfino-L-alanine => 3-Sulfinylpyruvate. 3-Sulfino-L-alanine + 2-Oxoglutarate <=> 3-Sulfinylpyruvate + L-Glutamate (R02619, EC 2.6.1.1). Catalysed by aspartate aminotransferase: OJ254_11155.
  Mercaptopyruvate => Pyruvate. Mercaptopyruvate + Thioredoxin <=> Hydrogen sulfide + Pyruvate + Thioredoxin disulfide (R03105, EC 2.8.1.2). Catalysed by thiosulfate/3-mercaptopyruvate sulfurtransferase: OJ254_06350.
  L-Cysteine <=> Mercaptopyruvate. L-Cysteine + 2-Oxoglutarate <=> Mercaptopyruvate + Glutamate (R00896, EC 2.6.1.1). Catalysed by aspartate aminotransferase: OJ254_11155.
  L-Cysteate <=> 3-Sulfopyruvate. L-Cysteate + 2-Oxoglutarate <=> 3-Sulfopyruvate + L-Glutamate (R02433, EC 2.6.1.1). Catalysed by aspartate aminotransferase: OJ254_11155.
  L-Serine => Dehydroalanine. L-Serine <=> Dehydroalanine + H2O (R00590, EC 4.3.1.17). Catalysed by L-serine dehydratase: OJ254_02275.
  O-Phospho-L-serine <=> 3-Phosphonooxypyruvate. O-Phospho-L-serine + 2-Oxoglutarate <=> 3-Phosphonooxypyruvate + L-Glutamate (R04173, EC 2.6.1.52). Catalysed by phosphoserine aminotransferase: serC (OJ254_05740).
  3-Phosphonooxypyruvate <=> 3-Phospho-D-glycerate. 3-Phospho-D-glycerate + NAD+ <=> 3-Phosphonooxypyruvate + NADH + H+ (R01513, EC 1.1.1.95). Catalysed by D-3-phosphoglycerate dehydrogenase / 2-oxoglutarate reductase: serA (OJ254_01750), OJ254_26755.
  O-Phospho-L-serine => S-Sulfo-L-cysteine. O-Phospho-L-serine + Thiosulfate <=> S-Sulfo-L-cysteine + Orthophosphate (R12092, EC 2.8.5.1). Catalysed by S-sulfo-L-cysteine synthase (3-phospho-L-serine-dependent): OJ254_29500.
  O-Acetyl-L-serine => S-Sulfo-L-cysteine. O-Acetyl-L-serine + Thiosulfate <=> S-Sulfo-L-cysteine + Acetate (R03132, EC 2.5.1.144). Catalysed by S-sulfo-L-cysteine synthase (O-acetyl-L-serine-dependent): OJ254_09735.
  (2R)-3-Sulfolactate <=> 3-Sulfopyruvate. (2R)-3-Sulfolactate + NAD+ <=> 3-Sulfopyruvate + NADH + H+ (R07136, EC 1.1.1.37). Catalysed by malate dehydrogenase: OJ254_05240.
